Selenocysteinyl-tRNA(Sec) biosynthesis in Anncaliia algerae PRA339

Class: Aminoacyl-tRNA biosynthesis. Proteins placed by automatic annotation (unreviewed entries).

Other members. Genes: H312_03435 (A0A059EWD4)
